Gluconeogenesis in Methanobacterium paludis

Class: Carbohydrate biosynthesis. Proteins placed by automatic annotation (unreviewed entries).

Member: fructose-bisphosphatase (EC 3.1.3.11); fructose-bisphosphate aldolase (EC 4.1.2.13). Genes: fbp (MSWAN_1783, F6D4D1)
  beta-D-fructose 1,6-bisphosphate + H2O = beta-D-fructose 6-phosphate + phosphate [RHEA:11064]
  beta-D-fructose 1,6-bisphosphate = D-glyceraldehyde 3-phosphate + dihydroxyacetone phosphate [RHEA:14729]
Member: pyruvate, water dikinase (EC 2.7.9.2). Genes: MSWAN_2028 (F6D1W5)
  pyruvate + ATP + H2O = phosphoenolpyruvate + AMP + phosphate + 2 H(+) [RHEA:11364]
Member: triose-phosphate isomerase (EC 5.3.1.1). Genes: tpiA (MSWAN_0227, F6D1Y4)
  D-glyceraldehyde 3-phosphate = dihydroxyacetone phosphate [RHEA:18585]
